Pathway: Mismatch repair - Spirosoma endbachense
KEGG pathway senf03430
Organism: Spirosoma endbachense (Prokaryotes > Bacteria > Bacteroidota > Spirosoma)
The steps and any description are KEGG's general ones. This genome's genes are matched to them by orthology.
Class: Genetic Information Processing > Replication and repair

Genes
- mutS (GJR95_40110): DNA mismatch repair protein MutS [K03555]
- GJR95_12955: endonuclease MutS2 [K07456]
- mutL (GJR95_28510): DNA mismatch repair endonuclease MutL [K03572]
- GJR95_25770: AAA family ATPase [K03657; EC 5.6.2.4]
- GJR95_40025: exodeoxyribonuclease VII large subunit [K03601; EC 3.1.11.6]
- xseB (GJR95_40020): exodeoxyribonuclease VII small subunit [K03602; EC 3.1.11.6]
- recJ (GJR95_03260): single-stranded-DNA-specific exonuclease RecJ [K07462; EC 3.1.-.-]
- ssb (GJR95_09100): single-stranded DNA-binding protein [K03111]
- ssb (GJR95_24475): single-stranded DNA-binding protein [K03111]
- dnaE (GJR95_23390): DNA polymerase III subunit alpha [K02337; EC 2.7.7.7]
- dnaE (GJR95_39220): DNA polymerase III subunit alpha [K02337; EC 2.7.7.7]
- dnaN (GJR95_04005): DNA polymerase III subunit beta [K02338; EC 2.7.7.7]
- GJR95_19335: DNA polymerase III subunit gamma/tau [K02343; EC 2.7.7.7]
- holA (GJR95_01925): DNA polymerase III subunit delta [K02340; EC 2.7.7.7]
- GJR95_29795: DNA polymerase III subunit delta [K02341; EC 2.7.7.7]
- GJR95_08275: 3'-5' exonuclease [K02342; EC 2.7.7.7]
- GJR95_25340: 3'-5' exonuclease [K02342; EC 2.7.7.7]
- GJR95_30100: 3'-5' exonuclease [K02342; EC 2.7.7.7]
- ligA (GJR95_40430): NAD-dependent DNA ligase LigA [K01972; EC 6.5.1.2]
